A KEGG organism pathway
Organism: Erigeron canadensis (horseweed) (Eukaryotes > Plants > Eudicots > Daisy family)
The steps and any description are KEGG's general ones. This genome's genes are matched to them by orthology.

Reactions
1-Phosphatidyl-D-myo-inositol => (GlcNAc)1 (Ino-P)1. UDP-N-acetyl-D-glucosamine + 1-Phosphatidyl-D-myo-inositol <=> UDP + G00143 (R05916, EC 2.4.1.198). Catalysed by phosphatidylinositol N-acetylglucosaminyltransferase subunit A: 122580806; phosphatidylinositol N-acetylglucosaminyltransferase subunit C: 122605460.

The pathway described above: Glycosylphosphatidylinositol (GPI)-anchor biosynthesis - Erigeron canadensis (horseweed)
KEGG pathway ecad00563
Class: Metabolism > Glycan biosynthesis and metabolism

Cell surface proteins can be attached to the cell membrane via the glycolipid structure called glycosylphosphatidylinositol (GPI) anchor. Hundreds of GPI-anchored proteins have been identified in many eukaryotes ranging from protozoa and fungi to mammals. All protein-linked GPI anchors share a common core structure, characterized by the substructure Man (a1-4) GlcN (a1-6) myo-inositol-1P-lipid. Biosynthesis of GPI anchors proceeds in three stages: (i) preassembly of a GPI precursor in the ER membrane, (ii) attachment of the GPI to the C-terminus of a newly synthesized protein in the lumen of the ER, and (iii) lipid remodeling and/or carbohydrate side-chain modifications in the ER and the Golgi. Defects of GPI anchor biosynthesis gene result in a genetic disorder, paroxysmal nocturnal hemoglobinuria.
